Protein modification > ADP-ribosylation > protein ADP-ribosyltransferase (PARP)
Marchantia polymorpha, MapMan bin assignment (MapMan store resource 538)

Identifier: 18.5.1
Parent bin: Protein modification > ADP-ribosylation

Genes assigned to this bin (3):
- mapoly0030s0138
- mapoly0074s0022
- mapoly0154s0015
